L-proline degradation into L-glutamate in Aliirhizobium smilacinae

Class: Amino-acid degradation. Proteins placed by automatic annotation (unreviewed entries).

Sub-pathway: L-glutamate from L-proline
Step 2 of 2: L-glutamate gamma-semialdehyde dehydrogenase (EC 1.2.1.88); proline dehydrogenase (EC 1.5.5.2). Genes: putA (FHP24_20915, A0A5C4XFU4)
  L-glutamate 5-semialdehyde + NAD(+) + H2O = L-glutamate + NADH + 2 H(+) [RHEA:30235]
  L-proline + a quinone = (S)-1-pyrroline-5-carboxylate + a quinol + H(+) [RHEA:23784]
